AMP biosynthesis via de novo pathway in Patiriisocius marinistellae

Class: Purine metabolism. Proteins placed by automatic annotation (unreviewed entries).

Sub-pathway: AMP from IMP
Step 1 of 2: adenylosuccinate synthase (EC 6.3.4.4). Genes: purA (ULMS_13750, A0A5J4FTM5)
  IMP + L-aspartate + GTP = N(6)-(1,2-dicarboxyethyl)-AMP + GDP + phosphate + 2 H(+) [RHEA:15753]
Step 2 of 2: adenylosuccinate lyase (EC 4.3.2.2). Genes: purB (ULMS_14950, A0A5J4FTU6)
  (2S)-2-[5-amino-1-(5-phospho-beta-D-ribosyl)imidazole-4-carboxamido]succinate = 5-amino-1-(5-phospho-beta-D-ribosyl)imidazole-4-carboxamide + fumarate [RHEA:23920]
  N(6)-(1,2-dicarboxyethyl)-AMP = fumarate + AMP [RHEA:16853]
